One subsystem of AGORA2 Enterococcus pallens ATCC BAA 351, a genome-scale metabolic model of Enterococcus pallens ATCC BAA 351, version 2.01: 10 reactions and 40 genes.

1. D-Fructose 1-Phosphate D-Glyceraldehyde-3-Phosphate-Lyase, EC 4.1.2.13
   D-Fructose 1-phosphate <=> Dihydroxyacetone phosphate + D-Glyceraldehyde  (cytosol)
   Genes: I588_RS12905 or I588_RS25410 or I588_RS06910 or I588_RS22640 or I588_RS10645 or I588_RS24135 or I588_RS09580 or I588_RS01260 or I588_RS06190 or I588_RS12915 or I588_RS01380
   Rhea 30854; KEGG R02568; MetaNetX MNXR99460

2. Rhamnulose-1-phosphate aldolase, EC 4.1.2.19
   L-Rhamnulose 1-phosphate <=> Dihydroxyacetone phosphate + (S)-lactaldehyde  (cytosol)
   Genes: I588_RS19430 or I588_RS25310
   MetaNetX MNXR84117

3. Hexokinase (D-Fructose:ATP), EC 2.7.1.1, 2.7.1.4
   ATP + D-Fructose => ADP + D-Fructose 6-phosphate + H+  (cytosol)
   Genes: I588_RS08170 or I588_RS03790 or I588_RS17950 or I588_RS08220
   KEGG R00867; MetaNetX MNXR100614

4. D-Fructose-6-phosphate D-erythrose-4-phosphate-lyase, EC 4.1.2.22
   D-Fructose 6-phosphate + phosphate => Acetyl phosphate + D-Erythrose 4-phosphate + H2O  (cytosol)
   Genes: I588_RS06210 or I588_RS25240
   MetaNetX MNXR84793

5. mannitol-1-phosphate 5-dehydrogenase, EC 1.1.1.17
   D-Mannitol 1-phosphate + NAD+ <=> D-Fructose 6-phosphate + H+ + NADH  (cytosol)
   Genes: I588_RS09555 or I588_RS11495 or I588_RS05030 or I588_RS07225 or I588_RS05855 or I588_RS05820 or I588_RS05025
   MetaNetX MNXR83262

6. Mannose-6-Phosphate Isomerase, EC 5.3.1.8
   D-Mannose 6-phosphate <=> D-Fructose 6-phosphate  (cytosol)
   Genes: I588_RS05995 or I588_RS06855
   KEGG R01819; MetaNetX MNXR101382

7. sorbitol-6-phosphate dehydrogenase, EC 1.1.1.140
   NAD+ + D-Sorbitol 6-phosphate <=> D-Fructose 6-phosphate + H+ + NADH  (cytosol)
   Genes: I588_RS25465 or I588_RS25450 or I588_RS25340 or I588_RS18285 or I588_RS06220
   MetaNetX MNXR84172

8. Alpha-galactosidase (EC 3.2.1.22)
   H2O + mannotriose (beta-1,4) <=> D-Galactose + Melibiose  (cytosol)
   Genes: I588_RS05320 or I588_RS01345 or I588_RS08230 or I588_RS01465 or I588_RS03495
   MetaNetX MNXR79744

9. Phosphomannomutase, EC 5.4.2.8
   D-Mannose 1-phosphate <=> D-Mannose 6-phosphate  (cytosol)
   Genes: I588_RS22765
   Rhea 11143; KEGG R01818; MetaNetX MNXR101729

10. L-sorbose 1-phosphate reductase, EC 1.1.1.-
   NADPH + L-Sorbose 1-phosphate <=> NADP+ + D-Sorbitol 6-phosphate  (cytosol)
   Genes: I588_RS18260
   MetaNetX MNXR59462

Subsystem: Fructose and mannose metabolism